A KEGG organism pathway
Organism: Selaginella moellendorffii (Eukaryotes > Plants > other Vascular plants > Ferns)
Genes are placed on KEGG's reference pathway by orthology. The organism may not use every step.

Reactions
  Dopamine => 3,4-Dihydroxyphenylacetaldehyde. Dopamine + H2O + Oxygen <=> 3,4-Dihydroxyphenylacetaldehyde + Ammonia + Hydrogen peroxide (R04300, EC 1.4.3.21). Catalysed by primary-amine oxidase: SELMODRAFT_121227, SELMODRAFT_123165, SELMODRAFT_153358, SELMODRAFT_443642.
  L-Tyrosine => 3,4-Dihydroxy-L-phenylalanine. Oxygen + 2 L-Tyrosine <=> 2 3,4-Dihydroxy-L-phenylalanine (R00031, EC 1.10.3.1). Catalysed by polyphenol oxidase: SELMODRAFT_101213, SELMODRAFT_116300, SELMODRAFT_11755, SELMODRAFT_132508, SELMODRAFT_164684, SELMODRAFT_170754, SELMODRAFT_175858, SELMODRAFT_175861, SELMODRAFT_178277, SELMODRAFT_178281, SELMODRAFT_185154, SELMODRAFT_230787, SELMODRAFT_429255, SELMODRAFT_94153.
  3,4-Dihydroxy-L-phenylalanine => Dopamine. 3,4-Dihydroxy-L-phenylalanine <=> Dopamine + CO2 (R02080, EC 4.1.1.28). Catalysed by aromatic-L-amino-acid/L-tryptophan decarboxylase: TYDC5-2 (SELMODRAFT_169665), TYDC5-1 (SELMODRAFT_84876).
  L-Tyrosine => 3-(4-Hydroxyphenyl)pyruvate. L-Tyrosine + 2-Oxoglutarate <=> 3-(4-Hydroxyphenyl)pyruvate + L-Glutamate (R00734, EC 2.6.1.1). Catalysed by aspartate aminotransferase, chloroplastic: SELMODRAFT_173087, SELMODRAFT_236735; aspartate aminotransferase, cytoplasmic: SELMODRAFT_184818, SELMODRAFT_235954; aspartate aminotransferase, mitochondrial: SELMODRAFT_403682, SELMODRAFT_83150; bifunctional aspartate aminotransferase and glutamate/aspartate-prephenate aminotransferase: SELMODRAFT_143343, SELMODRAFT_234146.
  L-Tyrosine => Tyramine. L-Tyrosine <=> Tyramine + CO2 (R00736, EC 4.1.1.28). Catalysed by aromatic-L-amino-acid/L-tryptophan decarboxylase: TYDC5-2, TYDC5-1.

The pathway described above: Isoquinoline alkaloid biosynthesis - Selaginella moellendorffii
KEGG pathway smo00950
Class: Metabolism > Biosynthesis of other secondary metabolites
